L-lysine biosynthesis via DAP pathway in Streptomyces lydicus

Class: Amino-acid biosynthesis. Proteins placed by automatic annotation (unreviewed entries).

Sub-pathway: (S)-tetrahydrodipicolinate from L-aspartate
Step 1 of 4: aspartate kinase (EC 2.7.2.4). Genes: SL103_34055 (A0A1D7VV31)
  L-aspartate + ATP = 4-phospho-L-aspartate + ADP [RHEA:23776]
Step 2 of 4: aspartate-semialdehyde dehydrogenase (EC 1.2.1.11). Genes: asd (SL103_05895, A0A1D7VGE6)
  L-aspartate 4-semialdehyde + phosphate + NADP(+) = 4-phospho-L-aspartate + NADPH + H(+) [RHEA:24284]
Step 3 of 4: 4-hydroxy-tetrahydrodipicolinate synthase (EC 4.3.3.7). Genes: dapA (SL103_27395, A0A1D7VSI9), dapA (SL103_09695, A0A1D7VX73)
  L-aspartate 4-semialdehyde + pyruvate = (2S,4S)-4-hydroxy-2,3,4,5-tetrahydrodipicolinate + H2O + H(+) [RHEA:34171]
Step 4 of 4: 4-hydroxy-tetrahydrodipicolinate reductase (EC 1.17.1.8). Genes: dapB (SL103_27420, A0A1D7VRS8)
  (S)-2,3,4,5-tetrahydrodipicolinate + NADP(+) + H2O = (2S,4S)-4-hydroxy-2,3,4,5-tetrahydrodipicolinate + NADPH + H(+) [RHEA:35331]
  (S)-2,3,4,5-tetrahydrodipicolinate + NAD(+) + H2O = (2S,4S)-4-hydroxy-2,3,4,5-tetrahydrodipicolinate + NADH + H(+) [RHEA:35323]

Sub-pathway: LL-2,6-diaminopimelate from (S)-tetrahydrodipicolinate (succinylase route)
Step 1 of 3: 2,3,4,5-tetrahydropyridine-2,6-dicarboxylate N-succinyltransferase (EC 2.3.1.117). Genes: dapD (SL103_09685, A0A1D7VI87)
  (S)-2,3,4,5-tetrahydrodipicolinate + succinyl-CoA + H2O = (S)-2-succinylamino-6-oxoheptanedioate + CoA [RHEA:17325]

Sub-pathway: DL-2,6-diaminopimelate from LL-2,6-diaminopimelate
Step 1 of 1: diaminopimelate epimerase (EC 5.1.1.7). Genes: dapF (SL103_27170, A0A1D7VRQ1)
  (2S,6S)-2,6-diaminopimelate = meso-2,6-diaminopimelate [RHEA:15393]

Sub-pathway: L-lysine from DL-2,6-diaminopimelate
Step 1 of 1: diaminopimelate decarboxylase (EC 4.1.1.20). Genes: lysA (SL103_14650, A0A1D7VKR8), lysA (SL103_29165, A0A1D7VSU9), lysA (SL103_35210, A0A1D7VY55)
  meso-2,6-diaminopimelate + H(+) = L-lysine + CO2 [RHEA:15101]
